Organism: Petunia axillaris
Source: MapMan bin assignment (PLAZA 5.0)

Genes assigned to this bin (233):
Peaxi162Scf00002g02823, Peaxi162Scf00003g00251, Peaxi162Scf00003g00534, Peaxi162Scf00003g04132, Peaxi162Scf00004g03213, Peaxi162Scf00006g04222, Peaxi162Scf00007g01511, Peaxi162Scf00008g00441, Peaxi162Scf00008g04510, Peaxi162Scf00009g01533, Peaxi162Scf00009g01534, Peaxi162Scf00011g00172, Peaxi162Scf00013g00004, Peaxi162Scf00014g00062, Peaxi162Scf00016g00234, Peaxi162Scf00016g03340, Peaxi162Scf00017g00122, Peaxi162Scf00017g00131, Peaxi162Scf00017g00156, Peaxi162Scf00017g00158, Peaxi162Scf00017g00161, Peaxi162Scf00017g01518, Peaxi162Scf00017g01520, Peaxi162Scf00017g02717, Peaxi162Scf00017g02718,
Peaxi162Scf00019g02516, Peaxi162Scf00020g00121, Peaxi162Scf00020g01127, Peaxi162Scf00027g00132, Peaxi162Scf00029g00318, Peaxi162Scf00030g00011, Peaxi162Scf00030g01015, Peaxi162Scf00030g01016, Peaxi162Scf00030g01017, Peaxi162Scf00030g01110, Peaxi162Scf00037g01026, Peaxi162Scf00045g01732, Peaxi162Scf00047g00239, Peaxi162Scf00047g01421, Peaxi162Scf00047g02449, Peaxi162Scf00052g00210, Peaxi162Scf00057g00622, Peaxi162Scf00064g00205, Peaxi162Scf00064g00912, Peaxi162Scf00069g00096, Peaxi162Scf00071g00045, Peaxi162Scf00075g00123, Peaxi162Scf00075g01548, Peaxi162Scf00078g00747, Peaxi162Scf00079g00614,
Peaxi162Scf00082g02211, Peaxi162Scf00084g00121, Peaxi162Scf00084g00126, Peaxi162Scf00085g00141, Peaxi162Scf00085g00152, Peaxi162Scf00085g00166, Peaxi162Scf00085g00191, Peaxi162Scf00085g00201, Peaxi162Scf00085g00202, Peaxi162Scf00094g00912, Peaxi162Scf00096g01615, Peaxi162Scf00096g01616, Peaxi162Scf00102g01874, Peaxi162Scf00110g00013, Peaxi162Scf00110g00028, Peaxi162Scf00111g00013, Peaxi162Scf00111g00022, Peaxi162Scf00111g00032, Peaxi162Scf00116g01621, Peaxi162Scf00117g00052, Peaxi162Scf00120g00037, Peaxi162Scf00120g00310, Peaxi162Scf00129g00143, Peaxi162Scf00132g00084, Peaxi162Scf00135g00117,
Peaxi162Scf00138g00092, Peaxi162Scf00138g00119, Peaxi162Scf00141g00036, Peaxi162Scf00149g00052, Peaxi162Scf00156g00513, Peaxi162Scf00160g00002, Peaxi162Scf00160g01329, Peaxi162Scf00160g01333, Peaxi162Scf00164g00155, Peaxi162Scf00166g00527, Peaxi162Scf00169g00514, Peaxi162Scf00169g00621, Peaxi162Scf00170g01223, Peaxi162Scf00171g00320, Peaxi162Scf00175g00036, Peaxi162Scf00185g00084, Peaxi162Scf00189g00055, Peaxi162Scf00196g00319, Peaxi162Scf00201g00110, Peaxi162Scf00201g00129, Peaxi162Scf00202g00187, Peaxi162Scf00207g00618, Peaxi162Scf00207g00939, Peaxi162Scf00217g00008, Peaxi162Scf00218g00417,
Peaxi162Scf00218g00419, Peaxi162Scf00229g00096, Peaxi162Scf00242g01319, Peaxi162Scf00244g00086, Peaxi162Scf00244g00911, Peaxi162Scf00248g00003, Peaxi162Scf00253g00133, Peaxi162Scf00265g00104, Peaxi162Scf00275g00085, Peaxi162Scf00276g01315, Peaxi162Scf00284g00035, Peaxi162Scf00286g00539, Peaxi162Scf00286g00546, Peaxi162Scf00286g01034, Peaxi162Scf00286g01048, Peaxi162Scf00295g00097, Peaxi162Scf00295g01023, Peaxi162Scf00297g00098, Peaxi162Scf00299g00058, Peaxi162Scf00303g00048, Peaxi162Scf00304g00126, Peaxi162Scf00306g00057, Peaxi162Scf00312g00082, Peaxi162Scf00312g00710, Peaxi162Scf00312g00813,
Peaxi162Scf00315g00820, Peaxi162Scf00322g00042, Peaxi162Scf00324g00088, Peaxi162Scf00337g00412, Peaxi162Scf00368g00011, Peaxi162Scf00368g00122, Peaxi162Scf00372g00513, Peaxi162Scf00372g01312, Peaxi162Scf00378g00112, Peaxi162Scf00378g00113, Peaxi162Scf00378g00120, Peaxi162Scf00385g00621, Peaxi162Scf00390g00075, Peaxi162Scf00393g00027, Peaxi162Scf00393g00032, Peaxi162Scf00393g00043, Peaxi162Scf00393g00075, Peaxi162Scf00393g00076, Peaxi162Scf00393g00083, Peaxi162Scf00393g00084, Peaxi162Scf00393g00098, Peaxi162Scf00393g00712, Peaxi162Scf00393g00717, Peaxi162Scf00393g00718, Peaxi162Scf00393g00918,
Peaxi162Scf00393g00919, Peaxi162Scf00403g00616, Peaxi162Scf00408g00053, Peaxi162Scf00421g00116, Peaxi162Scf00421g00420, Peaxi162Scf00421g00826, Peaxi162Scf00423g00051, Peaxi162Scf00423g00076, Peaxi162Scf00423g00611, Peaxi162Scf00427g00022, Peaxi162Scf00427g00023, Peaxi162Scf00427g00031, Peaxi162Scf00451g00024, Peaxi162Scf00457g00215, Peaxi162Scf00460g00049, Peaxi162Scf00460g00093, Peaxi162Scf00469g00632, Peaxi162Scf00475g00122, Peaxi162Scf00487g00064, Peaxi162Scf00488g00026, Peaxi162Scf00492g00012, Peaxi162Scf00517g00631, Peaxi162Scf00539g00612, Peaxi162Scf00539g00615, Peaxi162Scf00539g00713,
Peaxi162Scf00545g00511, Peaxi162Scf00559g00032, Peaxi162Scf00565g00002, Peaxi162Scf00583g00533, Peaxi162Scf00583g00541, Peaxi162Scf00585g00028, Peaxi162Scf00592g00211, Peaxi162Scf00594g00012, Peaxi162Scf00594g00116, Peaxi162Scf00610g00349, Peaxi162Scf00610g00353, Peaxi162Scf00610g00354, Peaxi162Scf00610g00361, Peaxi162Scf00610g00366, Peaxi162Scf00611g00126, Peaxi162Scf00611g00215, Peaxi162Scf00611g00216, Peaxi162Scf00611g00218, Peaxi162Scf00611g00220, Peaxi162Scf00665g00142, Peaxi162Scf00665g00145, Peaxi162Scf00677g00335, Peaxi162Scf00678g00016, Peaxi162Scf00700g10034, Peaxi162Scf00701g00032,
Peaxi162Scf00701g00041, Peaxi162Scf00701g00513, Peaxi162Scf00751g00217, Peaxi162Scf00760g00221, Peaxi162Scf00773g00031, Peaxi162Scf00775g00042, Peaxi162Scf00789g00015, Peaxi162Scf00807g00214, Peaxi162Scf00807g00217, Peaxi162Scf00815g00243, Peaxi162Scf00833g00511, Peaxi162Scf00843g00012, Peaxi162Scf00856g00015, Peaxi162Scf00856g00016, Peaxi162Scf00883g00811, Peaxi162Scf00913g00035, Peaxi162Scf00949g00113, Peaxi162Scf00991g00039, Peaxi162Scf01010g00014, Peaxi162Scf01023g00111, Peaxi162Scf01060g00012, Peaxi162Scf01073g00018, Peaxi162Scf01091g00010, Peaxi162Scf01142g00019, Peaxi162Scf01163g00021,
Peaxi162Scf01169g00214, Peaxi162Scf01218g00013, Peaxi162Scf01739g00001, Peaxi162Scf01867g00005, Peaxi162Scf03517g00004, Peaxi162Scf03648g00019, Peaxi162Scf33325g00001, Peaxi162Scf63283g00001

MapMan bin: Enzyme classification > EC_2 transferases > EC_2.4 glycosyltransferase
Identifier: 50.2.4
Parent bin: Enzyme classification > EC_2 transferases
